Pathway: Amino sugar and nucleotide sugar metabolism - Campylobacter coli RM1875
KEGG pathway ccf00520
Organism: Campylobacter coli RM1875 (Prokaryotes > Bacteria > Campylobacterota > Campylobacter)
Projected from a reference pathway through KEGG orthologs, so not all of it need apply to this organism.
Class: Metabolism > Glycan biosynthesis and metabolism

UDP-MurNAc biosynthesis, Fru-6P => UDP-MurNAc (module M00995, complete in this genome)
(1) D-Fructose 6-phosphate => D-Glucosamine 6-phosphate. L-Glutamine + D-Fructose 6-phosphate <=> L-Glutamate + D-Glucosamine 6-phosphate (R00768, EC 2.6.1.16). Catalysed by glutamine---fructose-6-phosphate transaminase (isomerizing): YSQ_02025.
(2) D-Glucosamine 6-phosphate <=> alpha-D-Glucosamine 1-phosphate. alpha-D-Glucosamine 1-phosphate <=> D-Glucosamine 6-phosphate (R02060, EC 5.4.2.10). Catalysed by phosphoglucosamine mutase: YSQ_08085.
(3) alpha-D-Glucosamine 1-phosphate => N-Acetyl-alpha-D-glucosamine 1-phosphate. Acetyl-CoA + alpha-D-Glucosamine 1-phosphate <=> CoA + N-Acetyl-alpha-D-glucosamine 1-phosphate (R05332, EC 2.3.1.157). Catalysed by bifunctional UDP-N-acetylglucosamine pyrophosphorylase / glucosamine-1-phosphate N-acetyltransferase: glmU (YSQ_05300).
(4) N-Acetyl-alpha-D-glucosamine 1-phosphate => UDP-N-acetyl-alpha-D-glucosamine. UTP + N-Acetyl-alpha-D-glucosamine 1-phosphate <=> Diphosphate + UDP-N-acetyl-alpha-D-glucosamine (R00416, EC 2.7.7.23). Catalysed by bifunctional UDP-N-acetylglucosamine pyrophosphorylase / glucosamine-1-phosphate N-acetyltransferase: glmU.
(5) UDP-N-acetyl-alpha-D-glucosamine => UDP-N-acetyl-3-(1-carboxyvinyl)-D-glucosamine. Phosphoenolpyruvate + UDP-N-acetyl-alpha-D-glucosamine <=> UDP-N-acetyl-3-(1-carboxyvinyl)-D-glucosamine + Orthophosphate (R00660, EC 2.5.1.7). Catalysed by UDP-N-acetylglucosamine 1-carboxyvinyltransferase: YSQ_04795.
(6) UDP-N-acetyl-3-(1-carboxyvinyl)-D-glucosamine => UDP-N-acetylmuramate. UDP-N-acetylmuramate + NAD+ <=> UDP-N-acetyl-3-(1-carboxyvinyl)-D-glucosamine + NADH + H+ (R03191, EC 1.3.1.98). Catalysed by UDP-N-acetylmuramate dehydrogenase: murB (YSQ_09590). Alternatively: UDP-N-acetylmuramate + NADP+ <=> UDP-N-acetyl-3-(1-carboxyvinyl)-D-glucosamine + NADPH + H+ (R03192, EC 1.3.1.98). Catalysed by UDP-N-acetylmuramate dehydrogenase: murB.

UDP-Glc biosynthesis, Glc => UDP-Glc (module M00549, partly present)
(1) alpha-D-Glucose => alpha-D-Glucose 6-phosphate. Reaction R01786 or R02189. No gene is listed for this step.
(2) alpha-D-Glucose 6-phosphate <=> D-Glucose 1-phosphate. D-Glucose 1-phosphate <=> alpha-D-Glucose 6-phosphate (R00959, EC 5.4.2.2). Catalysed by phosphomannomutase / phosphoglucomutase: YSQ_01835.
(3) D-Glucose 1-phosphate <=> UDP-glucose. UTP + D-Glucose 1-phosphate <=> Diphosphate + UDP-glucose (R00289, EC 2.7.7.9). Catalysed by UTP--glucose-1-phosphate uridylyltransferase: YSQ_01220.

Further reactions
  D-Mannose 6-phosphate <=> D-Mannose 1-phosphate (R01818, EC 5.4.2.8). Catalysed by phosphomannomutase / phosphoglucomutase: YSQ_01835.
  UDP-glucose <=> UDP-alpha-D-galactose (R00291, EC 5.1.3.2). Catalysed by UDP-glucose 4-epimerase: YSQ_03315.
  alpha-D-Glucose 6-phosphate <=> beta-D-Fructose 6-phosphate (R02740, EC 5.3.1.9). Catalysed by glucose-6-phosphate isomerase: YSQ_01225.
  alpha-D-Glucose 6-phosphate <=> D-Fructose 6-phosphate (R13199, EC 5.3.1.9). Catalysed by glucose-6-phosphate isomerase: YSQ_01225.
  D-Glucose 1-phosphate => dTDP-glucose. dTTP + D-Glucose 1-phosphate <=> Diphosphate + dTDP-glucose (R02328, EC 2.7.7.24). Catalysed by glucose-1-phosphate thymidylyltransferase: YSQ_03235.

Modules complete in this genome
  UDP-GlcNAc biosynthesis, prokaryotes, Fru-6P => UDP-GlcNAc (M00909)
  UDP-MurNAc biosynthesis, Fru-6P => UDP-MurNAc (M00995)
